L-isoleucine biosynthesis in Tsukamurella conjunctivitidis

Class: Amino-acid biosynthesis. Proteins placed by automatic annotation (unreviewed entries).

Sub-pathway: 2-oxobutanoate from L-threonine
Step 1 of 1: threonine ammonia-lyase (EC 4.3.1.19). Genes: ilvA (FK530_12115, A0A5C5S2J7)
  L-threonine = 2-oxobutanoate + NH4(+) [RHEA:22108]

Sub-pathway: L-isoleucine from 2-oxobutanoate
Step 1 of 4: acetolactate synthase (EC 2.2.1.6). Genes: ilvN (FK530_20365, A0A5C5RVH6), iolD (FK530_20550, A0A5C5RVK4), FK530_20360 (A0A5C5RXU0), FK530_14135 (A0A5C5RZG8), gcl (FK530_15100, A0A5C5S005)
  2 pyruvate + H(+) = (2S)-2-acetolactate + CO2 [RHEA:25249]
Step 2 of 4: ketol-acid reductoisomerase (NADP(+)) (EC 1.1.1.86); ketol-acid reductoisomerase [NAD(P)(+)] (EC 1.1.1.383). Genes: ilvC (FK530_20370, A0A5C5RVK8)
  (2R)-2,3-dihydroxy-3-methylbutanoate + NADP(+) = (2S)-2-acetolactate + NADPH + H(+) [RHEA:22068]
  (2R,3R)-2,3-dihydroxy-3-methylpentanoate + NADP(+) = (S)-2-ethyl-2-hydroxy-3-oxobutanoate + NADPH + H(+) [RHEA:13493]
Step 3 of 4: dihydroxy-acid dehydratase (EC 4.2.1.9). Genes: ilvD (FK530_20350, A0A5C5RX20)
  (2R)-2,3-dihydroxy-3-methylbutanoate = 3-methyl-2-oxobutanoate + H2O [RHEA:24809]
  (2R,3R)-2,3-dihydroxy-3-methylpentanoate = (S)-3-methyl-2-oxopentanoate + H2O [RHEA:27694]
Step 4 of 4: branched-chain-amino-acid transaminase (EC 2.6.1.42). Genes: FK530_08065 (A0A5C5S220)
  L-isoleucine + 2-oxoglutarate = (S)-3-methyl-2-oxopentanoate + L-glutamate [RHEA:24801]
  L-leucine + 2-oxoglutarate = 4-methyl-2-oxopentanoate + L-glutamate [RHEA:18321]
  L-valine + 2-oxoglutarate = 3-methyl-2-oxobutanoate + L-glutamate [RHEA:24813]
